Regulon: GSMUA_Achr7G20100_001 targets
Species: Musa acuminata
Database: PlantRegMap
Method: promoter scan with the factor's binding motif, no further support

Genes with the motif in their promoter (941):
GSMUA_Achr10G00280_001, GSMUA_Achr10G01800_001, GSMUA_Achr10G02420_001, GSMUA_Achr10G04260_001, GSMUA_Achr10G04850_001, GSMUA_Achr10G05100_001, GSMUA_Achr10G05190_001, GSMUA_Achr10G05950_001, GSMUA_Achr10G05980_001, GSMUA_Achr10G06230_001, GSMUA_Achr10G06300_001, GSMUA_Achr10G06840_001, GSMUA_Achr10G06860_001, GSMUA_Achr10G07250_001, GSMUA_Achr10G07610_001, GSMUA_Achr10G07970_001, GSMUA_Achr10G08480_001, GSMUA_Achr10G08530_001, GSMUA_Achr10G09560_001, GSMUA_Achr10G09870_001, GSMUA_Achr10G10140_001, GSMUA_Achr10G11310_001, GSMUA_Achr10G11550_001, GSMUA_Achr10G12210_001, GSMUA_Achr10G12770_001,
GSMUA_Achr10G12940_001, GSMUA_Achr10G13470_001, GSMUA_Achr10G14040_001, GSMUA_Achr10G15222_001, GSMUA_Achr10G15300_001, GSMUA_Achr10G16310_001, GSMUA_Achr10G16330_001, GSMUA_Achr10G17010_001, GSMUA_Achr10G17040_001, GSMUA_Achr10G18090_001, GSMUA_Achr10G18250_001, GSMUA_Achr10G18420_001, GSMUA_Achr10G18710_001, GSMUA_Achr10G18720_001, GSMUA_Achr10G19200_001, GSMUA_Achr10G19570_001, GSMUA_Achr10G19730_001, GSMUA_Achr10G19790_001, GSMUA_Achr10G19800_001, GSMUA_Achr10G19990_001, GSMUA_Achr10G20030_001, GSMUA_Achr10G20430_001, GSMUA_Achr10G20650_001, GSMUA_Achr10G20660_001, GSMUA_Achr10G20680_001,
GSMUA_Achr10G21230_001, GSMUA_Achr10G21350_001, GSMUA_Achr10G22210_001, GSMUA_Achr10G22730_001, GSMUA_Achr10G22770_001, GSMUA_Achr10G23040_001, GSMUA_Achr10G23270_001, GSMUA_Achr10G23280_001, GSMUA_Achr10G24840_001, GSMUA_Achr10G24850_001, GSMUA_Achr10G25060_001, GSMUA_Achr10G25100_001, GSMUA_Achr10G25200_001, GSMUA_Achr10G25690_001, GSMUA_Achr10G25840_001, GSMUA_Achr10G26520_001, GSMUA_Achr10G26560_001, GSMUA_Achr10G27100_001, GSMUA_Achr10G28910_001, GSMUA_Achr10G30620_001, GSMUA_Achr10G30850_001, GSMUA_Achr10G31090_001, GSMUA_Achr11G01210_001, GSMUA_Achr11G01590_001, GSMUA_Achr11G02590_001,
GSMUA_Achr11G02660_001, GSMUA_Achr11G02680_001, GSMUA_Achr11G02970_001, GSMUA_Achr11G03090_001, GSMUA_Achr11G03190_001, GSMUA_Achr11G03280_001, GSMUA_Achr11G03390_001, GSMUA_Achr11G03840_001, GSMUA_Achr11G03920_001, GSMUA_Achr11G03940_001, GSMUA_Achr11G04780_001, GSMUA_Achr11G04820_001, GSMUA_Achr11G04970_001, GSMUA_Achr11G04980_001, GSMUA_Achr11G05020_001, GSMUA_Achr11G05030_001, GSMUA_Achr11G05050_001, GSMUA_Achr11G05950_001, GSMUA_Achr11G06180_001, GSMUA_Achr11G06200_001, GSMUA_Achr11G07670_001, GSMUA_Achr11G07860_001, GSMUA_Achr11G07870_001, GSMUA_Achr11G08210_001, GSMUA_Achr11G08500_001,
GSMUA_Achr11G08850_001, GSMUA_Achr11G09110_001, GSMUA_Achr11G09290_001, GSMUA_Achr11G09370_001, GSMUA_Achr11G10160_001, GSMUA_Achr11G10270_001, GSMUA_Achr11G10370_001, GSMUA_Achr11G10410_001, GSMUA_Achr11G10600_001, GSMUA_Achr11G10720_001, GSMUA_Achr11G11340_001, GSMUA_Achr11G11350_001, GSMUA_Achr11G11720_001, GSMUA_Achr11G11740_001, GSMUA_Achr11G11880_001, GSMUA_Achr11G12180_001, GSMUA_Achr11G12620_001, GSMUA_Achr11G13320_001, GSMUA_Achr11G14100_001, GSMUA_Achr11G14440_001, GSMUA_Achr11G14530_001, GSMUA_Achr11G14580_001, GSMUA_Achr11G14700_001, GSMUA_Achr11G15060_001, GSMUA_Achr11G15370_001,
GSMUA_Achr11G15400_001, GSMUA_Achr11G15710_001, GSMUA_Achr11G15750_001, GSMUA_Achr11G15890_001, GSMUA_Achr11G16580_001, GSMUA_Achr11G17250_001, GSMUA_Achr11G17290_001, GSMUA_Achr11G18270_001, GSMUA_Achr11G19660_001, GSMUA_Achr11G19670_001, GSMUA_Achr11G20180_001, GSMUA_Achr11G20530_001, GSMUA_Achr11G20890_001, GSMUA_Achr11G20930_001, GSMUA_Achr11G21040_001, GSMUA_Achr11G21490_001, GSMUA_Achr11G21820_001, GSMUA_Achr11G21960_001, GSMUA_Achr11G22840_001, GSMUA_Achr11G22890_001, GSMUA_Achr11G22900_001, GSMUA_Achr11G23140_001, GSMUA_Achr11G23460_001, GSMUA_Achr11G23510_001, GSMUA_Achr11G23590_001,
GSMUA_Achr11G23820_001, GSMUA_Achr11G24740_001, GSMUA_Achr11G25250_001, GSMUA_Achr11G25480_001, GSMUA_Achr11G25510_001, GSMUA_Achr11G25580_001, GSMUA_Achr11G25900_001, GSMUA_Achr11G25960_001, GSMUA_Achr11G26140_001, GSMUA_Achr11G26550_001, GSMUA_Achr1G00120_001, GSMUA_Achr1G00160_001, GSMUA_Achr1G00240_001, GSMUA_Achr1G00400_001, GSMUA_Achr1G00490_001, GSMUA_Achr1G00640_001, GSMUA_Achr1G01130_001, GSMUA_Achr1G01580_001, GSMUA_Achr1G02820_001, GSMUA_Achr1G03150_001, GSMUA_Achr1G03750_001, GSMUA_Achr1G03910_001, GSMUA_Achr1G04020_001, GSMUA_Achr1G05460_001, GSMUA_Achr1G05470_001,
GSMUA_Achr1G05960_001, GSMUA_Achr1G06040_001, GSMUA_Achr1G06130_001, GSMUA_Achr1G06160_001, GSMUA_Achr1G06330_001, GSMUA_Achr1G06350_001, GSMUA_Achr1G06520_001, GSMUA_Achr1G06880_001, GSMUA_Achr1G06992_001, GSMUA_Achr1G06993_001, GSMUA_Achr1G07160_001, GSMUA_Achr1G07170_001, GSMUA_Achr1G07230_001, GSMUA_Achr1G07240_001, GSMUA_Achr1G07360_001, GSMUA_Achr1G07770_001, GSMUA_Achr1G08130_001, GSMUA_Achr1G08190_001, GSMUA_Achr1G08220_001, GSMUA_Achr1G08730_001, GSMUA_Achr1G09440_001, GSMUA_Achr1G09480_001, GSMUA_Achr1G09900_001, GSMUA_Achr1G10150_001, GSMUA_Achr1G10900_001,
GSMUA_Achr1G11140_001, GSMUA_Achr1G11340_001, GSMUA_Achr1G11400_001, GSMUA_Achr1G11410_001, GSMUA_Achr1G11500_001, GSMUA_Achr1G11780_001, GSMUA_Achr1G11790_001, GSMUA_Achr1G12580_001, GSMUA_Achr1G13710_001, GSMUA_Achr1G14350_001, GSMUA_Achr1G14540_001, GSMUA_Achr1G14660_001, GSMUA_Achr1G14990_001, GSMUA_Achr1G15590_001, GSMUA_Achr1G15880_001, GSMUA_Achr1G17090_001, GSMUA_Achr1G17680_001, GSMUA_Achr1G17870_001, GSMUA_Achr1G18320_001, GSMUA_Achr1G18380_001, GSMUA_Achr1G18580_001, GSMUA_Achr1G18690_001, GSMUA_Achr1G18860_001, GSMUA_Achr1G19260_001, GSMUA_Achr1G19520_001,
GSMUA_Achr1G20380_001, GSMUA_Achr1G20510_001, GSMUA_Achr1G21070_001, GSMUA_Achr1G21430_001, GSMUA_Achr1G21570_001, GSMUA_Achr1G22040_001, GSMUA_Achr1G22050_001, GSMUA_Achr1G22070_001, GSMUA_Achr1G22080_001, GSMUA_Achr1G22420_001, GSMUA_Achr1G22560_001, GSMUA_Achr1G22870_001, GSMUA_Achr1G22980_001, GSMUA_Achr1G23030_001, GSMUA_Achr1G23310_001, GSMUA_Achr1G23350_001, GSMUA_Achr1G23420_001, GSMUA_Achr1G23900_001, GSMUA_Achr1G24380_001, GSMUA_Achr1G24830_001, GSMUA_Achr1G24840_001, GSMUA_Achr1G26040_001, GSMUA_Achr1G27370_001, GSMUA_Achr1G27460_001, GSMUA_Achr2G00250_001,
GSMUA_Achr2G00590_001, GSMUA_Achr2G01150_001, GSMUA_Achr2G01360_001, GSMUA_Achr2G01730_001, GSMUA_Achr2G02250_001, GSMUA_Achr2G02470_001, GSMUA_Achr2G03950_001, GSMUA_Achr2G04110_001, GSMUA_Achr2G04230_001, GSMUA_Achr2G05340_001, GSMUA_Achr2G05600_001, GSMUA_Achr2G05610_001, GSMUA_Achr2G06100_001, GSMUA_Achr2G06110_001, GSMUA_Achr2G06320_001, GSMUA_Achr2G06390_001, GSMUA_Achr2G07200_001, GSMUA_Achr2G07760_001, GSMUA_Achr2G07850_001, GSMUA_Achr2G08220_001, GSMUA_Achr2G08560_001, GSMUA_Achr2G08840_001, GSMUA_Achr2G10240_001, GSMUA_Achr2G11530_001, GSMUA_Achr2G12080_001,
GSMUA_Achr2G12510_001, GSMUA_Achr2G12660_001, GSMUA_Achr2G12840_001, GSMUA_Achr2G12870_001, GSMUA_Achr2G13070_001, GSMUA_Achr2G13840_001, GSMUA_Achr2G14050_001, GSMUA_Achr2G14140_001, GSMUA_Achr2G14920_001, GSMUA_Achr2G14980_001, GSMUA_Achr2G15320_001, GSMUA_Achr2G15520_001, GSMUA_Achr2G15560_001, GSMUA_Achr2G15670_001, GSMUA_Achr2G15740_001, GSMUA_Achr2G15900_001, GSMUA_Achr2G16210_001, GSMUA_Achr2G17980_001, GSMUA_Achr2G18420_001, GSMUA_Achr2G18430_001, GSMUA_Achr2G18660_001, GSMUA_Achr2G19640_001, GSMUA_Achr2G19830_001, GSMUA_Achr2G20280_001, GSMUA_Achr2G20550_001,
GSMUA_Achr2G20750_001, GSMUA_Achr2G21810_001, GSMUA_Achr2G22000_001, GSMUA_Achr2G22200_001, GSMUA_Achr3G00530_001, GSMUA_Achr3G00770_001, GSMUA_Achr3G01410_001, GSMUA_Achr3G01440_001, GSMUA_Achr3G01990_001, GSMUA_Achr3G02150_001, GSMUA_Achr3G02370_001, GSMUA_Achr3G02460_001, GSMUA_Achr3G02880_001, GSMUA_Achr3G04230_001, GSMUA_Achr3G04760_001, GSMUA_Achr3G04770_001, GSMUA_Achr3G04920_001, GSMUA_Achr3G05120_001, GSMUA_Achr3G05440_001, GSMUA_Achr3G05610_001, GSMUA_Achr3G05880_001, GSMUA_Achr3G06250_001, GSMUA_Achr3G06360_001, GSMUA_Achr3G06490_001, GSMUA_Achr3G06970_001,
GSMUA_Achr3G07710_001, GSMUA_Achr3G07900_001, GSMUA_Achr3G08180_001, GSMUA_Achr3G08330_001, GSMUA_Achr3G08410_001, GSMUA_Achr3G08522_001, GSMUA_Achr3G08530_001, GSMUA_Achr3G09400_001, GSMUA_Achr3G09590_001, GSMUA_Achr3G09620_001, GSMUA_Achr3G09910_001, GSMUA_Achr3G10070_001, GSMUA_Achr3G10110_001, GSMUA_Achr3G10190_001, GSMUA_Achr3G11830_001, GSMUA_Achr3G11900_001, GSMUA_Achr3G12070_001, GSMUA_Achr3G12630_001, GSMUA_Achr3G12970_001, GSMUA_Achr3G12980_001, GSMUA_Achr3G13480_001, GSMUA_Achr3G14250_001, GSMUA_Achr3G14410_001, GSMUA_Achr3G14470_001, GSMUA_Achr3G15200_001,
GSMUA_Achr3G15760_001, GSMUA_Achr3G16062_001, GSMUA_Achr3G16340_001, GSMUA_Achr3G17030_001, GSMUA_Achr3G17140_001, GSMUA_Achr3G17210_001, GSMUA_Achr3G18040_001, GSMUA_Achr3G18250_001, GSMUA_Achr3G18260_001, GSMUA_Achr3G18500_001, GSMUA_Achr3G18670_001, GSMUA_Achr3G18890_001, GSMUA_Achr3G19200_001, GSMUA_Achr3G19730_001, GSMUA_Achr3G20020_001, GSMUA_Achr3G20350_001, GSMUA_Achr3G20430_001, GSMUA_Achr3G20530_001, GSMUA_Achr3G22210_001, GSMUA_Achr3G22250_001, GSMUA_Achr3G22260_001, GSMUA_Achr3G22280_001, GSMUA_Achr3G22320_001, GSMUA_Achr3G22830_001, GSMUA_Achr3G23590_001,
GSMUA_Achr3G23980_001, GSMUA_Achr3G24020_001, GSMUA_Achr3G24060_001, GSMUA_Achr3G24140_001, GSMUA_Achr3G24180_001, GSMUA_Achr3G24470_001, GSMUA_Achr3G24840_001, GSMUA_Achr3G25570_001, GSMUA_Achr3G25670_001, GSMUA_Achr3G26080_001, GSMUA_Achr3G26240_001, GSMUA_Achr3G26390_001, GSMUA_Achr3G26500_001, GSMUA_Achr3G26520_001, GSMUA_Achr3G27560_001, GSMUA_Achr3G28130_001, GSMUA_Achr3G28550_001, GSMUA_Achr3G29070_001, GSMUA_Achr3G29680_001, GSMUA_Achr3G29840_001, GSMUA_Achr3G30330_001, GSMUA_Achr3G30430_001, GSMUA_Achr3G30510_001, GSMUA_Achr3G30560_001, GSMUA_Achr3G30700_001,
GSMUA_Achr3G30710_001, GSMUA_Achr3G31220_001, GSMUA_Achr3G31820_001, GSMUA_Achr3G31900_001, GSMUA_Achr3G31910_001, GSMUA_Achr3G31980_001, GSMUA_Achr3G32000_001, GSMUA_Achr3G32240_001, GSMUA_Achr4G00260_001, GSMUA_Achr4G00790_001, GSMUA_Achr4G00870_001, GSMUA_Achr4G01020_001, GSMUA_Achr4G02490_001, GSMUA_Achr4G02500_001, GSMUA_Achr4G04100_001, GSMUA_Achr4G04780_001, GSMUA_Achr4G06980_001, GSMUA_Achr4G08230_001, GSMUA_Achr4G08400_001, GSMUA_Achr4G08740_001, GSMUA_Achr4G09810_001, GSMUA_Achr4G09900_001, GSMUA_Achr4G11030_001, GSMUA_Achr4G11040_001, GSMUA_Achr4G11300_001,
GSMUA_Achr4G11470_001, GSMUA_Achr4G11980_001, GSMUA_Achr4G13240_001, GSMUA_Achr4G13740_001, GSMUA_Achr4G14830_001, GSMUA_Achr4G14840_001, GSMUA_Achr4G16850_001, GSMUA_Achr4G16940_001, GSMUA_Achr4G18080_001, GSMUA_Achr4G18480_001, GSMUA_Achr4G18610_001, GSMUA_Achr4G18720_001, GSMUA_Achr4G18730_001, GSMUA_Achr4G19940_001, GSMUA_Achr4G20510_001, GSMUA_Achr4G20520_001, GSMUA_Achr4G21610_001, GSMUA_Achr4G22870_001, GSMUA_Achr4G23020_001, GSMUA_Achr4G23500_001, GSMUA_Achr4G23800_001, GSMUA_Achr4G24440_001, GSMUA_Achr4G25500_001, GSMUA_Achr4G26940_001, GSMUA_Achr4G27610_001,
GSMUA_Achr4G28410_001, GSMUA_Achr4G28690_001, GSMUA_Achr4G28900_001, GSMUA_Achr4G29030_001, GSMUA_Achr4G30470_001, GSMUA_Achr4G30520_001, GSMUA_Achr4G30530_001, GSMUA_Achr4G31210_001, GSMUA_Achr4G32480_001, GSMUA_Achr5G01230_001, GSMUA_Achr5G02120_001, GSMUA_Achr5G02750_001, GSMUA_Achr5G03230_001, GSMUA_Achr5G03630_001, GSMUA_Achr5G03640_001, GSMUA_Achr5G03820_001, GSMUA_Achr5G03950_001, GSMUA_Achr5G04100_001, GSMUA_Achr5G04890_001, GSMUA_Achr5G05160_001, GSMUA_Achr5G05240_001, GSMUA_Achr5G05410_001, GSMUA_Achr5G05810_001, GSMUA_Achr5G06470_001, GSMUA_Achr5G06530_001,
GSMUA_Achr5G06960_001, GSMUA_Achr5G07700_001, GSMUA_Achr5G08980_001, GSMUA_Achr5G08990_001, GSMUA_Achr5G09160_001, GSMUA_Achr5G09370_001, GSMUA_Achr5G10120_001, GSMUA_Achr5G10320_001, GSMUA_Achr5G10460_001, GSMUA_Achr5G11060_001, GSMUA_Achr5G11080_001, GSMUA_Achr5G11110_001, GSMUA_Achr5G11600_001, GSMUA_Achr5G12250_001, GSMUA_Achr5G13780_001, GSMUA_Achr5G13940_001, GSMUA_Achr5G13960_001, GSMUA_Achr5G14130_001, GSMUA_Achr5G14210_001, GSMUA_Achr5G14220_001, GSMUA_Achr5G14650_001, GSMUA_Achr5G15050_001, GSMUA_Achr5G15120_001, GSMUA_Achr5G15160_001, GSMUA_Achr5G15410_001,
GSMUA_Achr5G16030_001, GSMUA_Achr5G16530_001, GSMUA_Achr5G16750_001, GSMUA_Achr5G16870_001, GSMUA_Achr5G17180_001, GSMUA_Achr5G17480_001, GSMUA_Achr5G18910_001, GSMUA_Achr5G18980_001, GSMUA_Achr5G19530_001, GSMUA_Achr5G19570_001, GSMUA_Achr5G20160_001, GSMUA_Achr5G20230_001, GSMUA_Achr5G21200_001, GSMUA_Achr5G21570_001, GSMUA_Achr5G23040_001, GSMUA_Achr5G23970_001, GSMUA_Achr5G24110_001, GSMUA_Achr5G24620_001, GSMUA_Achr5G24640_001, GSMUA_Achr5G24710_001, GSMUA_Achr5G25320_001, GSMUA_Achr5G25880_001, GSMUA_Achr5G25960_001, GSMUA_Achr5G26100_001, GSMUA_Achr5G26210_001,
GSMUA_Achr5G26300_001, GSMUA_Achr5G26840_001, GSMUA_Achr5G27760_001, GSMUA_Achr5G27960_001, GSMUA_Achr5G28080_001, GSMUA_Achr5G28750_001, GSMUA_Achr5G28780_001, GSMUA_Achr5G29130_001, GSMUA_Achr5G29610_001, GSMUA_Achr6G00220_001, GSMUA_Achr6G00600_001, GSMUA_Achr6G00950_001, GSMUA_Achr6G00970_001, GSMUA_Achr6G01010_001, GSMUA_Achr6G01310_001, GSMUA_Achr6G02120_001, GSMUA_Achr6G02500_001, GSMUA_Achr6G02800_001, GSMUA_Achr6G03970_001, GSMUA_Achr6G04012_001, GSMUA_Achr6G04360_001, GSMUA_Achr6G04440_001, GSMUA_Achr6G05820_001, GSMUA_Achr6G05840_001, GSMUA_Achr6G05900_001,
GSMUA_Achr6G06170_001, GSMUA_Achr6G06330_001, GSMUA_Achr6G06550_001, GSMUA_Achr6G06590_001, GSMUA_Achr6G07710_001, GSMUA_Achr6G07910_001, GSMUA_Achr6G09540_001, GSMUA_Achr6G09860_001, GSMUA_Achr6G10280_001, GSMUA_Achr6G10850_001, GSMUA_Achr6G10990_001, GSMUA_Achr6G11020_001, GSMUA_Achr6G11110_001, GSMUA_Achr6G11710_001, GSMUA_Achr6G12210_001, GSMUA_Achr6G12250_001, GSMUA_Achr6G12260_001, GSMUA_Achr6G12340_001, GSMUA_Achr6G12350_001, GSMUA_Achr6G12660_001, GSMUA_Achr6G12870_001, GSMUA_Achr6G13120_001, GSMUA_Achr6G13590_001, GSMUA_Achr6G13880_001, GSMUA_Achr6G14630_001,
GSMUA_Achr6G14820_001, GSMUA_Achr6G15000_001, GSMUA_Achr6G15350_001, GSMUA_Achr6G16220_001, GSMUA_Achr6G16680_001, GSMUA_Achr6G16690_001, GSMUA_Achr6G16780_001, GSMUA_Achr6G16820_001, GSMUA_Achr6G16930_001, GSMUA_Achr6G17050_001, GSMUA_Achr6G17160_001, GSMUA_Achr6G17210_001, GSMUA_Achr6G18310_001, GSMUA_Achr6G18470_001, GSMUA_Achr6G18760_001, GSMUA_Achr6G18890_001, GSMUA_Achr6G19410_001, GSMUA_Achr6G19750_001, GSMUA_Achr6G19830_001, GSMUA_Achr6G20900_001, GSMUA_Achr6G21210_001, GSMUA_Achr6G22250_001, GSMUA_Achr6G22620_001, GSMUA_Achr6G22830_001, GSMUA_Achr6G23250_001,
GSMUA_Achr6G24310_001, GSMUA_Achr6G24370_001, GSMUA_Achr6G24720_001, GSMUA_Achr6G25040_001, GSMUA_Achr6G26620_001, GSMUA_Achr6G26840_001, GSMUA_Achr6G27290_001, GSMUA_Achr6G27430_001, GSMUA_Achr6G27560_001, GSMUA_Achr6G28030_001, GSMUA_Achr6G29400_001, GSMUA_Achr6G29420_001, GSMUA_Achr6G29630_001, GSMUA_Achr6G29660_001, GSMUA_Achr6G30680_001, GSMUA_Achr6G31320_001, GSMUA_Achr6G31360_001, GSMUA_Achr6G31622_001, GSMUA_Achr6G32420_001, GSMUA_Achr6G32560_001, GSMUA_Achr6G32780_001, GSMUA_Achr6G33160_001, GSMUA_Achr6G33690_001, GSMUA_Achr6G34420_001, GSMUA_Achr6G34680_001,
GSMUA_Achr6G34770_001, GSMUA_Achr6G34930_001, GSMUA_Achr6G35440_001, GSMUA_Achr6G35760_001, GSMUA_Achr6G35770_001, GSMUA_Achr6G35780_001, GSMUA_Achr6G35840_001, GSMUA_Achr6G35890_001, GSMUA_Achr6G35900_001, GSMUA_Achr6G36180_001, GSMUA_Achr6G36650_001, GSMUA_Achr6G36890_001, GSMUA_Achr6G36950_001, GSMUA_Achr7G00450_001, GSMUA_Achr7G00510_001, GSMUA_Achr7G00550_001, GSMUA_Achr7G00910_001, GSMUA_Achr7G00920_001, GSMUA_Achr7G01690_001, GSMUA_Achr7G01700_001, GSMUA_Achr7G02630_001, GSMUA_Achr7G03350_001, GSMUA_Achr7G04280_001, GSMUA_Achr7G05110_001, GSMUA_Achr7G05310_001,
GSMUA_Achr7G05510_001, GSMUA_Achr7G06250_001, GSMUA_Achr7G07820_001, GSMUA_Achr7G09070_001, GSMUA_Achr7G10100_001, GSMUA_Achr7G10390_001, GSMUA_Achr7G10860_001, GSMUA_Achr7G11230_001, GSMUA_Achr7G11740_001, GSMUA_Achr7G11900_001, GSMUA_Achr7G12390_001, GSMUA_Achr7G12530_001, GSMUA_Achr7G13900_001, GSMUA_Achr7G14300_001, GSMUA_Achr7G14580_001, GSMUA_Achr7G14630_001, GSMUA_Achr7G14790_001, GSMUA_Achr7G14820_001, GSMUA_Achr7G15520_001, GSMUA_Achr7G15530_001, GSMUA_Achr7G15820_001, GSMUA_Achr7G15970_001, GSMUA_Achr7G16000_001, GSMUA_Achr7G16140_001, GSMUA_Achr7G16190_001,
GSMUA_Achr7G17320_001, GSMUA_Achr7G17640_001, GSMUA_Achr7G17680_001, GSMUA_Achr7G18050_001, GSMUA_Achr7G18400_001, GSMUA_Achr7G18710_001, GSMUA_Achr7G18780_001, GSMUA_Achr7G19280_001, GSMUA_Achr7G20080_001, GSMUA_Achr7G20530_001, GSMUA_Achr7G20820_001, GSMUA_Achr7G20830_001, GSMUA_Achr7G20840_001, GSMUA_Achr7G20850_001, GSMUA_Achr7G21040_001, GSMUA_Achr7G21100_001, GSMUA_Achr7G21290_001, GSMUA_Achr7G21470_001, GSMUA_Achr7G22610_001, GSMUA_Achr7G22750_001, GSMUA_Achr7G23100_001, GSMUA_Achr7G23230_001, GSMUA_Achr7G23250_001, GSMUA_Achr7G23340_001, GSMUA_Achr7G24310_001,
GSMUA_Achr7G24460_001, GSMUA_Achr7G24640_001, GSMUA_Achr7G24690_001, GSMUA_Achr7G25360_001, GSMUA_Achr7G25400_001, GSMUA_Achr7G25580_001, GSMUA_Achr7G25670_001, GSMUA_Achr7G26280_001, GSMUA_Achr7G26600_001, GSMUA_Achr7G27140_001, GSMUA_Achr7G27300_001, GSMUA_Achr7G27470_001, GSMUA_Achr8G00020_001, GSMUA_Achr8G01740_001, GSMUA_Achr8G02270_001, GSMUA_Achr8G02280_001, GSMUA_Achr8G02340_001, GSMUA_Achr8G02420_001, GSMUA_Achr8G03280_001, GSMUA_Achr8G03502_001, GSMUA_Achr8G03520_001, GSMUA_Achr8G03530_001, GSMUA_Achr8G04520_001, GSMUA_Achr8G04530_001, GSMUA_Achr8G04580_001,
GSMUA_Achr8G04950_001, GSMUA_Achr8G05950_001, GSMUA_Achr8G06010_001, GSMUA_Achr8G06560_001, GSMUA_Achr8G06640_001, GSMUA_Achr8G06790_001, GSMUA_Achr8G06910_001, GSMUA_Achr8G07070_001, GSMUA_Achr8G07200_001, GSMUA_Achr8G07440_001, GSMUA_Achr8G07620_001, GSMUA_Achr8G07740_001, GSMUA_Achr8G08120_001, GSMUA_Achr8G08130_001, GSMUA_Achr8G08180_001, GSMUA_Achr8G08260_001, GSMUA_Achr8G08500_001, GSMUA_Achr8G08520_001, GSMUA_Achr8G09500_001, GSMUA_Achr8G09610_001, GSMUA_Achr8G10020_001, GSMUA_Achr8G10220_001, GSMUA_Achr8G10270_001, GSMUA_Achr8G10920_001, GSMUA_Achr8G11700_001,
GSMUA_Achr8G11830_001, GSMUA_Achr8G11850_001, GSMUA_Achr8G11920_001, GSMUA_Achr8G12460_001, GSMUA_Achr8G12840_001, GSMUA_Achr8G12990_001, GSMUA_Achr8G13250_001, GSMUA_Achr8G13690_001, GSMUA_Achr8G13870_001, GSMUA_Achr8G13880_001, GSMUA_Achr8G13970_001, GSMUA_Achr8G14640_001, GSMUA_Achr8G14870_001, GSMUA_Achr8G14980_001, GSMUA_Achr8G15850_001, GSMUA_Achr8G16310_001, GSMUA_Achr8G16490_001, GSMUA_Achr8G18140_001, GSMUA_Achr8G18300_001, GSMUA_Achr8G19150_001, GSMUA_Achr8G19580_001, GSMUA_Achr8G20680_001, GSMUA_Achr8G21090_001, GSMUA_Achr8G21250_001, GSMUA_Achr8G21380_001,
GSMUA_Achr8G21570_001, GSMUA_Achr8G21690_001, GSMUA_Achr8G21830_001, GSMUA_Achr8G22560_001, GSMUA_Achr8G23000_001, GSMUA_Achr8G23140_001, GSMUA_Achr8G23310_001, GSMUA_Achr8G23530_001, GSMUA_Achr8G23650_001, GSMUA_Achr8G23860_001, GSMUA_Achr8G24380_001, GSMUA_Achr8G24470_001, GSMUA_Achr8G24510_001, GSMUA_Achr8G24640_001, GSMUA_Achr8G24650_001, GSMUA_Achr8G25100_001, GSMUA_Achr8G25560_001, GSMUA_Achr8G25980_001, GSMUA_Achr8G26080_001, GSMUA_Achr8G26350_001, GSMUA_Achr8G26680_001, GSMUA_Achr8G27130_001, GSMUA_Achr8G27650_001, GSMUA_Achr8G27990_001, GSMUA_Achr8G28470_001,
GSMUA_Achr8G28510_001, GSMUA_Achr8G28630_001, GSMUA_Achr8G28980_001, GSMUA_Achr8G29200_001, GSMUA_Achr8G30240_001, GSMUA_Achr8G30250_001, GSMUA_Achr8G30960_001, GSMUA_Achr8G31130_001, GSMUA_Achr8G31700_001, GSMUA_Achr8G31750_001, GSMUA_Achr8G31760_001, GSMUA_Achr8G31880_001, GSMUA_Achr8G32830_001, GSMUA_Achr8G34190_001, GSMUA_Achr8G34270_001, GSMUA_Achr8G34330_001, GSMUA_Achr9G00610_001, GSMUA_Achr9G00950_001, GSMUA_Achr9G01170_001, GSMUA_Achr9G01480_001, GSMUA_Achr9G01610_001, GSMUA_Achr9G01630_001, GSMUA_Achr9G01700_001, GSMUA_Achr9G01730_001, GSMUA_Achr9G02050_001,
GSMUA_Achr9G02180_001, GSMUA_Achr9G05090_001, GSMUA_Achr9G05290_001, GSMUA_Achr9G05300_001, GSMUA_Achr9G05920_001, GSMUA_Achr9G06110_001, GSMUA_Achr9G06410_001, GSMUA_Achr9G06730_001, GSMUA_Achr9G07200_001, GSMUA_Achr9G07360_001, GSMUA_Achr9G07610_001, GSMUA_Achr9G07830_001, GSMUA_Achr9G07930_001, GSMUA_Achr9G07990_001, GSMUA_Achr9G08040_001, GSMUA_Achr9G08260_001, GSMUA_Achr9G08270_001, GSMUA_Achr9G08320_001, GSMUA_Achr9G08410_001, GSMUA_Achr9G08590_001, GSMUA_Achr9G09830_001, GSMUA_Achr9G10670_001, GSMUA_Achr9G10680_001, GSMUA_Achr9G10840_001, GSMUA_Achr9G11690_001,
GSMUA_Achr9G12410_001, GSMUA_Achr9G12430_001, GSMUA_Achr9G12520_001, GSMUA_Achr9G12550_001, GSMUA_Achr9G12880_001, GSMUA_Achr9G13990_001, GSMUA_Achr9G14140_001, GSMUA_Achr9G14340_001, GSMUA_Achr9G14500_001, GSMUA_Achr9G14610_001, GSMUA_Achr9G14680_001, GSMUA_Achr9G15490_001, GSMUA_Achr9G15630_001, GSMUA_Achr9G15710_001, GSMUA_Achr9G16400_001, GSMUA_Achr9G16820_001, GSMUA_Achr9G17720_001, GSMUA_Achr9G18020_001, GSMUA_Achr9G18520_001, GSMUA_Achr9G19220_001, GSMUA_Achr9G19290_001, GSMUA_Achr9G19490_001, GSMUA_Achr9G21060_001, GSMUA_Achr9G21220_001, GSMUA_Achr9G21230_001,
GSMUA_Achr9G21730_001, GSMUA_Achr9G22220_001, GSMUA_Achr9G22410_001, GSMUA_Achr9G22680_001, GSMUA_Achr9G22690_001, GSMUA_Achr9G22720_001, GSMUA_Achr9G22730_001, GSMUA_Achr9G24750_001, GSMUA_Achr9G24970_001, GSMUA_Achr9G25050_001, GSMUA_Achr9G25090_001, GSMUA_Achr9G26410_001, GSMUA_Achr9G26640_001, GSMUA_Achr9G27860_001, GSMUA_Achr9G28930_001, GSMUA_Achr9G30610_001, GSMUA_Achr9G30630_001, GSMUA_AchrUn_randomG00350_001, GSMUA_AchrUn_randomG00990_001, GSMUA_AchrUn_randomG01600_001, GSMUA_AchrUn_randomG03860_001, GSMUA_AchrUn_randomG04800_001, GSMUA_AchrUn_randomG05310_001, GSMUA_AchrUn_randomG05990_001, GSMUA_AchrUn_randomG06320_001,
GSMUA_AchrUn_randomG06500_001, GSMUA_AchrUn_randomG07300_001, GSMUA_AchrUn_randomG07830_001, GSMUA_AchrUn_randomG08520_001, GSMUA_AchrUn_randomG09150_001, GSMUA_AchrUn_randomG09970_001, GSMUA_AchrUn_randomG10140_001, GSMUA_AchrUn_randomG10770_001, GSMUA_AchrUn_randomG10900_001, GSMUA_AchrUn_randomG11250_001, GSMUA_AchrUn_randomG13050_001, GSMUA_AchrUn_randomG13100_001, GSMUA_AchrUn_randomG13440_001, GSMUA_AchrUn_randomG14660_001, GSMUA_AchrUn_randomG14870_001, GSMUA_AchrUn_randomG16110_001, GSMUA_AchrUn_randomG16800_001, GSMUA_AchrUn_randomG16880_001, GSMUA_AchrUn_randomG17350_001, GSMUA_AchrUn_randomG17370_001, GSMUA_AchrUn_randomG17970_001, GSMUA_AchrUn_randomG17980_001, GSMUA_AchrUn_randomG18110_001, GSMUA_AchrUn_randomG18360_001, GSMUA_AchrUn_randomG18800_001,
GSMUA_AchrUn_randomG19180_001, GSMUA_AchrUn_randomG19630_001, GSMUA_AchrUn_randomG19720_001, GSMUA_AchrUn_randomG20150_001, GSMUA_AchrUn_randomG21850_001, GSMUA_AchrUn_randomG23230_001, GSMUA_AchrUn_randomG23630_001, GSMUA_AchrUn_randomG23640_001, GSMUA_AchrUn_randomG24850_001, GSMUA_AchrUn_randomG25040_001, GSMUA_AchrUn_randomG25120_001, GSMUA_AchrUn_randomG25350_001, GSMUA_AchrUn_randomG26110_001, GSMUA_AchrUn_randomG26260_001, GSMUA_AchrUn_randomG27570_001, GSMUA_AchrUn_randomG28600_001
